Pathway: Starch and sucrose metabolism - Nostoc punctiforme
KEGG pathway npu00500
Organism: Nostoc punctiforme (Prokaryotes > Bacteria > Cyanobacteriota > Nostoc)
Genes are placed on KEGG's reference pathway by orthology. The organism may not use every step.
Class: Metabolism > Carbohydrate metabolism

Trehalose biosynthesis, D-glucose-1P => trehalose (module M00565, complete in this genome):
Step 1: D-Glucose 1-phosphate => ADP-glucose. ATP + D-Glucose 1-phosphate <=> Diphosphate + ADP-glucose (R00948, EC 2.7.7.27). Catalysed by glucose-1-phosphate adenylyltransferase: Npun_R6087.
Step 2: ADP-glucose => Amylose. ADP-glucose + Amylose <=> ADP + Amylose (R02421, EC 2.4.1.21). Catalysed by starch synthase: Npun_F3799.
Step 3: Amylose <=> Starch (R02110, EC 2.4.1.18). Catalysed by 1,4-alpha-glucan branching enzyme: Npun_R0164, Npun_R1027, Npun_R2048; 1,4-alpha-glucan branching enzyme: Npun_F0126.
Step 4: Starch => Maltodextrin. Starch + n H2O <=> (n+1) Maltodextrin (R11261, EC 3.2.1.68). Catalysed by isoamylase: Npun_R4708.
Step 5: Maltodextrin <=> 1-alpha-D-[(1->4)-alpha-D-Glucosyl](n-1)-alpha-D-glucopyranoside (R01824, EC 5.4.99.15). Catalysed by (1->4)-alpha-D-glucan 1-alpha-D-glucosylmutase: Npun_F5706.
Step 6: 1-alpha-D-[(1->4)-alpha-D-Glucosyl](n-1)-alpha-D-glucopyranoside => alpha,alpha-Trehalose. 1-alpha-D-[(1->4)-alpha-D-Glucosyl](n-1)-alpha-D-glucopyranoside + H2O <=> alpha,alpha-Trehalose + Maltodextrin (R11256, EC 3.2.1.141). Catalysed by maltooligosyltrehalose trehalohydrolase: Npun_F5705.

Further reactions:
- D-Glucose 1-phosphate => UDP-glucose. UTP + D-Glucose 1-phosphate <=> Diphosphate + UDP-glucose (R00289, EC 2.7.7.9). Catalysed by UTP--glucose-1-phosphate uridylyltransferase: Npun_F1146.
- Starch => D-Glucose 1-phosphate. Starch + Orthophosphate <=> Amylose + D-Glucose 1-phosphate (R02111, EC 2.4.1.1). Catalysed by glycogen phosphorylase: Npun_F5122; 4-alpha-glucanotransferase: Npun_F5814.
- D-Glucose 1-phosphate => CDP-glucose. CTP + D-Glucose 1-phosphate <=> Diphosphate + CDP-glucose (R00956, EC 2.7.7.33). Catalysed by glucose-1-phosphate cytidylyltransferase: Npun_R1080.
- D-Glucose => D-Glucose 6-phosphate. ATP + D-Glucose <=> ADP + D-Glucose 6-phosphate (R00299, EC 2.7.1.2). Catalysed by glucokinase: Npun_R5075; glucokinase: Npun_R0329, Npun_R0668.
- alpha,alpha-Trehalose => D-Glucose. alpha,alpha-Trehalose + H2O <=> 2 D-Glucose (R00010, EC 3.2.1.28). Catalysed by alpha,alpha-trehalase: Npun_F5707.
- D-Glucose 6-phosphate <=> D-Fructose 6-phosphate (R00771, EC 5.3.1.9). Catalysed by glucose-6-phosphate isomerase: Npun_F3925.
- Starch => D-Glucose. Starch + H2O <=> D-Glucose + Starch (R01790, EC 3.2.1.3). Catalysed by glucoamylase: Npun_F1795, Npun_R3102.
- Starch <=> Dextrin + Maltose (R02112, EC 3.2.1.133). Catalysed by cyclomaltodextrinase / maltogenic alpha-amylase / neopullulanase: Npun_R6073.
- Maltose => D-Glucose. Maltose + H2O <=> 2 D-Glucose (R00028, EC 3.2.1.20). Catalysed by alpha-glucosidase: Npun_R2454.
- Maltose => D-Glucose + Amylose. Amylose + n D-Glucose <=> n Maltose (R05196, EC 2.4.1.25). Catalysed by 4-alpha-glucanotransferase: Npun_F5814.
- Dextrin => D-Glucose. Dextrin + H2O <=> D-Glucose + Dextrin (R01791, EC 3.2.1.3). Catalysed by glucoamylase: Npun_F1795, Npun_R3102.
- Starch <=> Cyclomaltodextrin (R11260, EC 2.4.1.19). Catalysed by cyclomaltodextrin glucanotransferase: Npun_F0013.
- Cyclomaltodextrin => Maltodextrin. Cyclomaltodextrin + H2O <=> Maltodextrin (R03122, EC 3.2.1.54). Catalysed by cyclomaltodextrinase / maltogenic alpha-amylase / neopullulanase: Npun_R6073.
- Maltodextrin => Maltose. Maltodextrin + H2O <=> Maltose (R11262, EC 3.2.1.133). Catalysed by cyclomaltodextrinase / maltogenic alpha-amylase / neopullulanase: Npun_R6073.
- UDP-glucose => Sucrose 6'-phosphate. UDP-glucose + D-Fructose 6-phosphate <=> UDP + Sucrose 6'-phosphate (R00766, EC 2.4.1.14). Catalysed by sucrose-phosphate synthase: Npun_F4709.
- Sucrose 6'-phosphate => Sucrose. Sucrose 6'-phosphate + H2O <=> Sucrose + Orthophosphate (R00805, EC 3.1.3.24). Catalysed by sucrose-6-phosphatase: Npun_R3569, Npun_F3066.
- Sucrose => D-Glucose + D-Fructose. Sucrose + H2O <=> D-Fructose + D-Glucose (R00801, EC 3.2.1.20). Catalysed by alpha-glucosidase: Npun_R2454.
- D-Fructose => D-Fructose 6-phosphate. ATP + D-Fructose <=> ADP + D-Fructose 6-phosphate (R00760, EC 2.7.1.4). Catalysed by fructokinase: Npun_R4240.
- D-Fructose + UDP-glucose => Sucrose. UDP-glucose + D-Fructose <=> UDP + Sucrose (R00806, EC 2.4.1.13). Catalysed by sucrose synthase: Npun_F4951, Npun_F1876.

Compounds on the reference map, across all species:
UDP-glucose; D-Glucose; D-Fructose 6-phosphate; Sucrose; D-Glucose 6-phosphate; D-Fructose; D-Glucose 1-phosphate; Cellobiose; Maltose; Isomaltose; Starch; Dextran; GDP-glucose; ADP-glucose; CDP-glucose; beta-D-Glucose 1-phosphate; alpha,alpha'-Trehalose 6-phosphate; Amylose; Dextrin; Cellulose; beta-D-Glucoside; 1,3-beta-D-Glucan; Cyclomaltodextrin; alpha,alpha-Trehalose; alpha-D-Glucose 1,6-bisphosphate; Levanbiose; Cellodextrin; Maltodextrin; Sucrose 6'-phosphate; Maltose 6'-phosphate; (2,1-beta-D-Fructosyl)n; 6-Phospho-beta-D-glucosyl-(1,4)-D-glucose; 3-Ketosucrose; Levan; 1-alpha-D-[(1->4)-alpha-D-Glucosyl](n-1)-alpha-D-glucopyranoside; Sucrose 6-phosphate; alpha-Maltose 1-phosphate

Modules complete in this genome:
- Trehalose biosynthesis, D-glucose-1P => trehalose (M00565)
- Glycogen biosynthesis, glucose-1P => glycogen/starch (M00854)

Related pathways:
- Glycolysis / Gluconeogenesis; Amino sugar and nucleotide sugar metabolism
